Valine, leucine and isoleucine biosynthesis - Pseudomonas benzenivorans
KEGG pathway pbez00290
Organism: Pseudomonas benzenivorans (Prokaryotes > Bacteria > other Gammaproteobacteria > Pseudomonas)
The steps and any description are KEGG's general ones. This genome's genes are matched to them by orthology.
Only part of this genome's gene assignments is listed here.
Class: Metabolism > Amino acid metabolism

## Valine/isoleucine biosynthesis, pyruvate => valine / 2-oxobutanoate => isoleucine (module M00019, complete in this genome)
(1) Pyruvate => (S)-2-Acetolactate. (S)-2-Acetolactate + CO2 <=> 2 Pyruvate (R00226, EC 2.2.1.6). Catalysed by acetolactate synthase I/III small subunit: ilvN (SBP02_03765).
(2) (S)-2-Acetolactate <=> 3-Hydroxy-3-methyl-2-oxobutanoic acid (R05071, EC 1.1.1.86). Catalysed by ketol-acid reductoisomerase: ilvC (SBP02_03775).
(3) 3-Hydroxy-3-methyl-2-oxobutanoic acid <=> (R)-2,3-Dihydroxy-3-methylbutanoate. (R)-2,3-Dihydroxy-3-methylbutanoate + NADP+ <=> 3-Hydroxy-3-methyl-2-oxobutanoic acid + NADPH + H+ (R04440, EC 1.1.1.86). Catalysed by ketol-acid reductoisomerase: ilvC.
* Alternative to steps 2-3: (S)-2-Acetolactate => (R)-2,3-Dihydroxy-3-methylbutanoate. (R)-2,3-Dihydroxy-3-methylbutanoate + NADP+ <=> (S)-2-Acetolactate + NADPH + H+ (R04439, EC 1.1.1.86). Catalysed by ketol-acid reductoisomerase: ilvC.
(4) (R)-2,3-Dihydroxy-3-methylbutanoate => 3-Methyl-2-oxobutanoic acid. (R)-2,3-Dihydroxy-3-methylbutanoate <=> 3-Methyl-2-oxobutanoic acid + H2O (R04441, EC 4.2.1.9). Catalysed by dihydroxy-acid dehydratase: ilvD (SBP02_19580).
(5) 3-Methyl-2-oxobutanoic acid => L-Valine. Reaction R01214.
(6) New starting compound: 2-Oxobutanoate => (S)-2-Aceto-2-hydroxybutanoate. Pyruvate + 2-Oxobutanoate <=> (S)-2-Aceto-2-hydroxybutanoate + CO2 (R08648, EC 2.2.1.6). Catalysed by acetolactate synthase I/III small subunit: ilvN.
(7) (S)-2-Aceto-2-hydroxybutanoate <=> (R)-3-Hydroxy-3-methyl-2-oxopentanoate (R05069, EC 1.1.1.86). Catalysed by ketol-acid reductoisomerase: ilvC.
(8) (R)-3-Hydroxy-3-methyl-2-oxopentanoate <=> (R)-2,3-Dihydroxy-3-methylpentanoate. (R)-2,3-Dihydroxy-3-methylpentanoate + NADP+ <=> (R)-3-Hydroxy-3-methyl-2-oxopentanoate + NADPH + H+ (R05068, EC 1.1.1.86). Catalysed by ketol-acid reductoisomerase: ilvC.
(9) (R)-2,3-Dihydroxy-3-methylpentanoate => (S)-3-Methyl-2-oxopentanoic acid. (R)-2,3-Dihydroxy-3-methylpentanoate <=> (S)-3-Methyl-2-oxopentanoic acid + H2O (R05070, EC 4.2.1.9). Catalysed by dihydroxy-acid dehydratase: ilvD.
(10) (S)-3-Methyl-2-oxopentanoic acid => L-Isoleucine. Reaction R02199.

## Leucine biosynthesis, 2-oxoisovalerate => 2-oxoisocaproate (module M00432, complete in this genome)
(1) 3-Methyl-2-oxobutanoic acid + Acetyl-CoA => alpha-Isopropylmalate. Reaction R01213.
(2) alpha-Isopropylmalate <=> (2R,3S)-3-Isopropylmalate. alpha-Isopropylmalate <=> 2-Isopropylmaleate + H2O (R03968, EC 4.2.1.33). Catalysed by 3-isopropylmalate/(R)-2-methylmalate dehydratase large subunit: leuC (SBP02_07885); 3-isopropylmalate/(R)-2-methylmalate dehydratase small subunit: leuD (SBP02_07890). Then: (2R,3S)-3-Isopropylmalate <=> 2-Isopropylmaleate + H2O (R04001, EC 4.2.1.33). Catalysed by 3-isopropylmalate/(R)-2-methylmalate dehydratase large subunit: leuC; 3-isopropylmalate/(R)-2-methylmalate dehydratase small subunit: leuD.
(3) (2R,3S)-3-Isopropylmalate => 4-Methyl-2-oxopentanoate. (2R,3S)-3-Isopropylmalate + NAD+ <=> (2S)-2-Isopropyl-3-oxosuccinate + NADH + H+ (R04426, EC 1.1.1.85). Catalysed by 3-isopropylmalate dehydrogenase: leuB (SBP02_07895). Then: 4-Methyl-2-oxopentanoate + CO2 <=> (2S)-2-Isopropyl-3-oxosuccinate (R01652). Non-enzymatic.

## Isoleucine biosynthesis, pyruvate => 2-oxobutanoate (module M00535, partly present)
(1) Pyruvate => (R)-2-Methylmalate. Reaction R07399.
(2) (R)-2-Methylmalate => 2-Methylmaleate. (R)-2-Methylmalate <=> 2-Methylmaleate + H2O (R03896, EC 4.2.1.35). Catalysed by 3-isopropylmalate/(R)-2-methylmalate dehydratase large subunit: leuC; 3-isopropylmalate/(R)-2-methylmalate dehydratase small subunit: leuD.
(3) 2-Methylmaleate => D-erythro-3-Methylmalate. 2-Methylmaleate + H2O <=> D-erythro-3-Methylmalate (R03898, EC 4.2.1.35). Catalysed by 3-isopropylmalate/(R)-2-methylmalate dehydratase large subunit: leuC; 3-isopropylmalate/(R)-2-methylmalate dehydratase small subunit: leuD.
(4) D-erythro-3-Methylmalate => 2-Oxobutanoate. 2-Oxobutanoate + CO2 + NADH + H+ <=> D-erythro-3-Methylmalate + NAD+ (R00994, EC 1.1.1.85). Catalysed by 3-isopropylmalate dehydrogenase: leuB.

## Further reactions
* 3-Methyl-2-oxobutanoic acid <=> L-Valine. L-Valine + Pyruvate <=> 3-Methyl-2-oxobutanoic acid + L-Alanine (R01215, EC 2.6.1.66). Catalysed by alanine-synthesizing transaminase: SBP02_12425.
* 3-Methyl-2-oxobutanoic acid => L-Valine. L-Valine + H2O + NAD+ <=> 3-Methyl-2-oxobutanoic acid + Ammonia + NADH + H+ (R01434, EC 1.4.1.9). Catalysed by leucine dehydrogenase: SBP02_07195.
* (S)-3-Methyl-2-oxopentanoic acid => L-Isoleucine. L-Isoleucine + NAD+ + H2O <=> (S)-3-Methyl-2-oxopentanoic acid + Ammonia + NADH + H+ (R02196, EC 1.4.1.9). Catalysed by leucine dehydrogenase: SBP02_07195.
* L-Leucine <=> 4-Methyl-2-oxopentanoate. L-Leucine + H2O + NAD+ <=> 4-Methyl-2-oxopentanoate + Ammonia + NADH + H+ (R01088, EC 1.4.1.9). Catalysed by leucine dehydrogenase: SBP02_07195.

## Modules complete in this genome
* Valine/isoleucine biosynthesis, pyruvate => valine / 2-oxobutanoate => isoleucine (M00019)
* Isoleucine biosynthesis, threonine => 2-oxobutanoate => isoleucine (M00570)
* Leucine biosynthesis, 2-oxoisovalerate => 2-oxoisocaproate (M00432)
